L-arabinose degradation via L-ribulose in Agromyces seonyuensis

Class: Carbohydrate degradation. Proteins placed by automatic annotation (unreviewed entries).

Sub-pathway: D-xylulose 5-phosphate from L-arabinose (bacterial route)
Step 1 of 3: L-arabinose isomerase (EC 5.3.1.4). Genes: araA (GB864_07875, A0A6I4P159)
  beta-L-arabinopyranose = L-ribulose [RHEA:14821]
